AMP biosynthesis via salvage pathway in Acyrthosiphon pisum

Class: Purine metabolism. Proteins placed by automatic annotation (unreviewed entries).

Sub-pathway: AMP from adenine
Step 1 of 1: adenine phosphoribosyltransferase (EC 2.4.2.7). Genes: ACYPI003436 (C4WTE9), ACYPI003109 (C4WTM3)
  AMP + diphosphate = 5-phospho-alpha-D-ribose 1-diphosphate + adenine [RHEA:16609]

Sub-pathway: AMP from adenosine
Step 1 of 1: adenosine kinase (EC 2.7.1.20). Genes: ACYPI008316 (C4WSL7)
  adenosine + ATP = AMP + ADP + H(+) [RHEA:20824]

Not placed at a step:
Other members. Genes: 100161922 (A0A8R1XLU4), 100162276 (A0A8R1XPR3)
